Thiamine biosynthesis in Kyrpidia tusciae DSM 2912

Genome GCF_000092905.1 (Bacilli); 8 of 11 orthologous groups present.

- ThiC, 4-amino-2-methyl-5-hydroxymethylpyrimidine (HMP) synthase ThiC (COG0422; EC 4.1.99.17): BTUS_RS01755 (WP_013074412.1, 594 aa)
  5-amino-1-(5-phospho-beta-D-ribosyl)imidazole + S-adenosyl-L-methionine = 4-amino-2-methyl-5-(phosphooxymethyl)pyrimidine + CO + 5'-deoxyadenosine + formate + L-methionine + 3 H(+)
- ThiD, Hydroxymethylpyrimidine/phosphomethylpyrimidine kinase (COG0351; EC 2.7.1.49;EC 2.7.4.7): BTUS_RS13110 (WP_013076554.1, 287 aa)
  4-amino-5-hydroxymethyl-2-methylpyrimidine + ATP = 4-amino-2-methyl-5-(phosphooxymethyl)pyrimidine + ADP + H(+); 4-amino-2-methyl-5-(phosphooxymethyl)pyrimidine + ATP = 4-amino-2-methyl-5-(diphosphooxymethyl)pyrimidine + ADP
- ThiS, Sulfur carrier protein ThiS (COG2104): BTUS_RS09030 (WP_013075793.1, 66 aa)
- ThiE, Thiamine monophosphate synthase (COG0352; EC 2.5.1.3): BTUS_RS02510 (WP_013074559.1, 218 aa), BTUS_RS09035 (WP_013075794.1, 217 aa)
  (1) 2-[(2R,5Z)-2-carboxy-4-methylthiazol-5(2H)-ylidene]ethyl phosphate + 4-amino-2-methyl-5-(diphosphooxymethyl)pyrimidine + 2 H(+) = thiamine phosphate + CO2 + diphosphate. (2) 2-(2-carboxy-4-methylthiazol-5-yl)ethyl phosphate + 4-amino-2-methyl-5-(diphosphooxymethyl)pyrimidine + 2 H(+) = thiamine phosphate + CO2 + diphosphate. (3) 4-methyl-5-(2-phosphooxyethyl)-thiazole + 4-amino-2-methyl-5-(diphosphooxymethyl)pyrimidine + H(+) = thiamine phosphate + diphosphate
- ThiI, Adenylyl- and sulfurtransferase ThiI (COG0301; EC 2.8.1.4): BTUS_RS09450 (WP_013075874.1, 410 aa)
  [ThiI sulfur-carrier protein]-S-sulfanyl-L-cysteine + a uridine in tRNA + 2 reduced [2Fe-2S]-[ferredoxin] + ATP + H(+) = [ThiI sulfur-carrier protein]-L-cysteine + a 4-thiouridine in tRNA + 2 oxidized [2Fe-2S]-[ferredoxin] + AMP + diphosphate
- ThiG, Thiazole synthase ThiGH, ThiG subunit (COG2022; EC 2.8.1.10): BTUS_RS09025 (WP_013075792.1, 263 aa)
  [ThiS sulfur-carrier protein]-C-terminal-Gly-aminoethanethioate + 2-iminoacetate + 1-deoxy-D-xylulose 5-phosphate = [ThiS sulfur-carrier protein]-C-terminal Gly-Gly + 2-[(2R,5Z)-2-carboxy-4-methylthiazol-5(2H)-ylidene]ethyl phosphate + 2 H2O + H(+)
- ThiH, 2-iminoacetate synthase ThiH (COG1060; EC 4.1.99.19): BTUS_RS02585 (WP_013074575.1, 368 aa), BTUS_RS07360 (WP_013075480.1, 358 aa), BTUS_RS08725 (WP_013075741.1, 359 aa), BTUS_RS08735 (WP_013075743.1, 322 aa)
  L-tyrosine + S-adenosyl-L-methionine + NADPH = 2-iminoacetate + 4-methylphenol + 5'-deoxyadenosine + L-methionine + NADP(+)
- ThiL, Thiamine monophosphate kinase (COG0611; EC 2.7.4.16): BTUS_RS01145 (WP_013074294.1, 343 aa)
  thiamine phosphate + ATP = thiamine diphosphate + ADP
Not found in this genome: ThiM (COG2145), ThiN (COG1564), ThiR (COG1992)
